Organism: Kocuria rosea subsp. polaris. Proteins placed by automatic annotation (unreviewed entries).

Sub-pathway: D-glyceraldehyde 3-phosphate and beta-D-fructose 6-phosphate from D-ribose 5-phosphate and D-xylulose 5-phosphate (non-oxidative stage)
Step 2 of 3: transaldolase (EC 2.2.1.2). Genes: tal (GY22_02645, A0A0A6VVF2)
  D-sedoheptulose 7-phosphate + D-glyceraldehyde 3-phosphate = D-erythrose 4-phosphate + beta-D-fructose 6-phosphate [RHEA:17053]

Sub-pathway: D-ribulose 5-phosphate from D-glucose 6-phosphate (oxidative stage)
Step 1 of 3: glucose-6-phosphate dehydrogenase (NADP(+)) (EC 1.1.1.49); glucose-6-phosphate dehydrogenase [NAD(P)(+)] (EC 1.1.1.363). Genes: zwf (GY22_02655, A0A0A6VYC8)
  D-glucose 6-phosphate + NADP(+) = 6-phospho-D-glucono-1,5-lactone + NADPH + H(+) [RHEA:15841]
Step 2 of 3: 6-phosphogluconolactonase (EC 3.1.1.31). Genes: pgl (GY22_02665, A0A0A6VXN4)
  6-phospho-D-glucono-1,5-lactone + H2O = 6-phospho-D-gluconate + H(+) [RHEA:12556]
Step 3 of 3: phosphogluconate dehydrogenase (NADP(+)-dependent, decarboxylating) (EC 1.1.1.44). Genes: GY22_15680 (A0A0A6VPW2)
  6-phospho-D-gluconate + NADP(+) = D-ribulose 5-phosphate + CO2 + NADPH [RHEA:10116]

Pathway: pentose phosphate pathway (carbohydrate degradation) in Kocuria rosea subsp. polaris.
